Protein translocation > nucleus > nuclear pore complex (NPC) > outer ring > scaffold nucleoporin (NUP96/MOS3)
Cucumis sativus, MapMan bin assignment (MapMan store resource 536)

Identifier: 23.5.1.1.4
Parent bin: Protein translocation > nucleus > nuclear pore complex (NPC) > outer ring

Genes assigned to this bin (1):
- csav3_6g038690
